A KEGG organism pathway
Organism: Fluviicola taffensis (Prokaryotes > Bacteria > Bacteroidota > Fluviicola)
Genes are placed on KEGG's reference pathway by orthology. The organism may not use every step.

Reaction sequence 1:
(1) Propanoyl-CoA => (S)-Methylmalonyl-CoA. ATP + Propanoyl-CoA + HCO3- <=> ADP + Orthophosphate + (S)-Methylmalonyl-CoA (R01859, EC 6.4.1.3). Catalysed by propionyl-CoA carboxylase alpha subunit: Fluta_0505; propionyl-CoA carboxylase beta subunit: Fluta_1459.
(2) (S)-Methylmalonyl-CoA <=> (R)-Methylmalonyl-CoA. (R)-Methylmalonyl-CoA <=> (S)-Methylmalonyl-CoA (R02765, EC 5.1.99.1). Catalysed by methylmalonyl-CoA/ethylmalonyl-CoA epimerase: Fluta_1296.
(3) (R)-Methylmalonyl-CoA <=> Succinyl-CoA (R00833, EC 5.4.99.2). Catalysed by methylmalonyl-CoA mutase: Fluta_1199, Fluta_1200.

Further reactions:
  L-Leucine <=> 4-Methyl-2-oxopentanoate. L-Leucine + 2-Oxoglutarate <=> 4-Methyl-2-oxopentanoate + L-Glutamate (R01090, EC 2.6.1.42). Catalysed by branched-chain amino acid aminotransferase: Fluta_3488, Fluta_3579.
  4-Methyl-2-oxopentanoate + Thiamin diphosphate => 3-Methyl-1-hydroxybutyl-ThPP. 4-Methyl-2-oxopentanoate + Thiamin diphosphate <=> 3-Methyl-1-hydroxybutyl-ThPP + CO2 (R07601, EC 1.2.4.4). Catalysed by 2-oxoisovalerate dehydrogenase E1 component: Fluta_0514, Fluta_2455.
  3-Methyl-1-hydroxybutyl-ThPP + Enzyme N6-(lipoyl)lysine <=> [Dihydrolipoyllysine-residue (2-methylpropanoyl)transferase] S-(3-methylbutanoyl)dihydrolipoyllysine + Thiamin diphosphate (R07602, EC 1.2.4.4). Catalysed by 2-oxoisovalerate dehydrogenase E1 component: Fluta_0514, Fluta_2455.
  Enzyme N6-(dihydrolipoyl)lysine => Enzyme N6-(lipoyl)lysine. Enzyme N6-(dihydrolipoyl)lysine + NAD+ <=> Enzyme N6-(lipoyl)lysine + NADH + H+ (R07618, EC 1.8.1.4). Catalysed by dihydrolipoyl dehydrogenase: Fluta_2255, Fluta_2749, Fluta_3279.
  3-Methylcrotonyl-CoA => 3-Methylglutaconyl-CoA. ATP + 3-Methylcrotonyl-CoA + HCO3- <=> ADP + Orthophosphate + 3-Methylglutaconyl-CoA (R04138, EC 6.4.1.4). Catalysed by 3-methylcrotonyl-CoA carboxylase beta subunit: Fluta_3446.
  (S)-3-Hydroxy-3-methylglutaryl-CoA => Acetoacetate. (S)-3-Hydroxy-3-methylglutaryl-CoA <=> Acetyl-CoA + Acetoacetate (R01360, EC 4.1.3.4). Catalysed by hydroxymethylglutaryl-CoA lyase: Fluta_3398.
  L-Leucine <=> 4-Methyl-2-oxopentanoate. L-Leucine + H2O + NAD+ <=> 4-Methyl-2-oxopentanoate + Ammonia + NADH + H+ (R01088, EC 1.4.1.9). Catalysed by leucine dehydrogenase: Fluta_3435.
  3-Methyl-2-oxobutanoic acid + Thiamin diphosphate => 2-Methyl-1-hydroxypropyl-ThPP. 3-Methyl-2-oxobutanoic acid + Thiamin diphosphate <=> 2-Methyl-1-hydroxypropyl-ThPP + CO2 (R07599, EC 1.2.4.4). Catalysed by 2-oxoisovalerate dehydrogenase E1 component: Fluta_0514, Fluta_2455.
  2-Methyl-1-hydroxypropyl-ThPP + Enzyme N6-(lipoyl)lysine <=> [Dihydrolipoyllysine-residue (2-methylpropanoyl)transferase] S-(2-methylpropanoyl)dihydrolipoyllysine + Thiamin diphosphate (R07600, EC 1.2.4.4). Catalysed by 2-oxoisovalerate dehydrogenase E1 component: Fluta_0514, Fluta_2455.
  (S)-3-Methyl-2-oxopentanoic acid + Thiamin diphosphate => 2-Methyl-1-hydroxybutyl-ThPP. (S)-3-Methyl-2-oxopentanoic acid + Thiamin diphosphate <=> 2-Methyl-1-hydroxybutyl-ThPP + CO2 (R07603, EC 1.2.4.4). Catalysed by 2-oxoisovalerate dehydrogenase E1 component: Fluta_0514, Fluta_2455.
  Enzyme N6-(lipoyl)lysine + 2-Methyl-1-hydroxybutyl-ThPP => [Dihydrolipoyllysine-residue (2-methylpropanoyl)transferase] S-(2-methylbutanoyl)dihydrolipoyllysine + Thiamin diphosphate. 2-Methyl-1-hydroxybutyl-ThPP + Enzyme N6-(lipoyl)lysine <=> [Dihydrolipoyllysine-residue (2-methylpropanoyl)transferase] S-(2-methylbutanoyl)dihydrolipoyllysine + Thiamin diphosphate (R07604, EC 1.2.4.4). Catalysed by 2-oxoisovalerate dehydrogenase E1 component: Fluta_0514, Fluta_2455.
  2-Methylacetoacetyl-CoA => Propanoyl-CoA + Acetyl-CoA. Propanoyl-CoA + Acetyl-CoA <=> CoA + 2-Methylacetoacetyl-CoA (R00927, EC 2.3.1.16). Catalysed by acetyl-CoA acyltransferase: Fluta_2447.
  Acetyl-CoA <=> Acetoacetyl-CoA. 2 Acetyl-CoA <=> CoA + Acetoacetyl-CoA (R00238, EC 2.3.1.16, 2.3.1.9). Catalysed by acetyl-CoA C-acetyltransferase: Fluta_3439; acetyl-CoA acyltransferase: Fluta_2447.
  (S)-Methylmalonate semialdehyde => Methylmalonate. (S)-Methylmalonate semialdehyde + NAD+ + H2O <=> Methylmalonate + NADH + H+ (R03869, EC 1.2.1.3). Catalysed by aldehyde dehydrogenase (NAD+): Fluta_1926, Fluta_3088.
  Acetoacetate <=> Acetoacetyl-CoA. Succinyl-CoA + Acetoacetate <=> Succinate + Acetoacetyl-CoA (R00410, EC 2.8.3.5). Catalysed by 3-oxoacid CoA-transferase subunit A: Fluta_1342; 3-oxoacid CoA-transferase subunit B: Fluta_1340.
  L-Valine <=> 3-Methyl-2-oxobutanoic acid. L-Valine + 2-Oxoglutarate <=> 3-Methyl-2-oxobutanoic acid + L-Glutamate (R01214, EC 2.6.1.42). Catalysed by branched-chain amino acid aminotransferase: Fluta_3488, Fluta_3579.
  L-Valine <=> 3-Methyl-2-oxobutanoic acid. L-Valine + H2O + NAD+ <=> 3-Methyl-2-oxobutanoic acid + Ammonia + NADH + H+ (R01434, EC 1.4.1.9). Catalysed by leucine dehydrogenase: Fluta_3435.
  L-Isoleucine <=> (S)-3-Methyl-2-oxopentanoic acid. L-Isoleucine + 2-Oxoglutarate <=> (S)-3-Methyl-2-oxopentanoic acid + L-Glutamate (R02199, EC 2.6.1.42). Catalysed by branched-chain amino acid aminotransferase: Fluta_3488, Fluta_3579.

Name of this pathway: Valine, leucine and isoleucine degradation - Fluviicola taffensis
KEGG pathway fte00280
Class: Metabolism > Amino acid metabolism

Modules complete in this genome:
  Propanoyl-CoA metabolism, propanoyl-CoA => succinyl-CoA (M00741)
